DTTP biosynthesis in Puccinia graminis f. sp. tritici

Class: Pyrimidine metabolism. Proteins placed by automatic annotation (unreviewed entries).

Member: thymidylate synthase (EC 2.1.1.45). Genes: TMP1_2 (PGT21_033693, A0A5B0R480)
  dUMP + (6R)-5,10-methylene-5,6,7,8-tetrahydrofolate = 7,8-dihydrofolate + dTMP [RHEA:12104]
